Styrene degradation - Schlesneria sphaerica
KEGG pathway sspe00643
Organism: Schlesneria sphaerica (Prokaryotes > Bacteria > Planctomycetota > Schlesneria)
The steps and any description are KEGG's general ones. This genome's genes are matched to them by orthology.
Only part of this genome's gene assignments is listed here.
Class: Metabolism > Xenobiotics biodegradation and metabolism

Reactions
* Acrylamide => Acrylic acid. Acrylic acid + Ammonia <=> Acrylamide + H2O (R05551, EC 3.5.1.4). Catalysed by amidase: ACGY09_15990.
* 3-Vinylcatechol => 2-Hydroxy-6-oxoocta-2,4,7-trienoate. 3-Vinylcatechol + Oxygen <=> 2-Hydroxy-6-oxoocta-2,4,7-trienoate (R05404, EC 1.13.11.2). Catalysed by catechol 2,3-dioxygenase: ACGY09_22775.
* 2-Phenylacetamide => Phenylacetic acid. 2-Phenylacetamide + H2O <=> Phenylacetic acid + Ammonia (R02540, EC 3.5.1.4). Catalysed by amidase: ACGY09_15990.
